# Lysine biosynthesis - Halomicronema hongdechloris
KEGG pathway hhg00300
Organism: Halomicronema hongdechloris (Prokaryotes > Bacteria > Cyanobacteriota > Halomicronema)
Genes are placed on KEGG's reference pathway by orthology. The organism may not use every step.
Class: Metabolism > Amino acid metabolism

Lysine biosynthesis, DAP aminotransferase pathway, aspartate => lysine (module M00527, complete in this genome):
Step 1: L-Aspartate => 4-Phospho-L-aspartate. ATP + L-Aspartate <=> ADP + 4-Phospho-L-aspartate (R00480, EC 2.7.2.4). Catalysed by aspartate kinase: lysC (XM38_026180).
Step 2: 4-Phospho-L-aspartate => L-Aspartate 4-semialdehyde. L-Aspartate 4-semialdehyde + Orthophosphate + NADP+ <=> 4-Phospho-L-aspartate + NADPH + H+ (R02291, EC 1.2.1.11). Catalysed by aspartate-semialdehyde dehydrogenase: asd (XM38_008950).
Step 3: L-Aspartate 4-semialdehyde => (2S,4S)-4-Hydroxy-2,3,4,5-tetrahydrodipicolinate. L-Aspartate 4-semialdehyde + Pyruvate <=> (2S,4S)-4-Hydroxy-2,3,4,5-tetrahydrodipicolinate + H2O (R10147, EC 4.3.3.7). Catalysed by 4-hydroxy-tetrahydrodipicolinate synthase: dapA (XM38_008960).
Step 4: (2S,4S)-4-Hydroxy-2,3,4,5-tetrahydrodipicolinate => 2,3,4,5-Tetrahydrodipicolinate. 2,3,4,5-Tetrahydrodipicolinate + NAD+ + H2O <=> (2S,4S)-4-Hydroxy-2,3,4,5-tetrahydrodipicolinate + NADH + H+ (R04198, EC 1.17.1.8). Catalysed by 4-hydroxy-tetrahydrodipicolinate reductase: dapB (XM38_030650). Alternatively: 2,3,4,5-Tetrahydrodipicolinate + NADP+ + H2O <=> (2S,4S)-4-Hydroxy-2,3,4,5-tetrahydrodipicolinate + NADPH + H+ (R04199, EC 1.17.1.8). Catalysed by 4-hydroxy-tetrahydrodipicolinate reductase: dapB.
Step 5: 2,3,4,5-Tetrahydrodipicolinate <=> LL-2,6-Diaminoheptanedioate. LL-2,6-Diaminoheptanedioate + 2-Oxoglutarate <=> 2,3,4,5-Tetrahydrodipicolinate + L-Glutamate + H2O (R07613, EC 2.6.1.83). Catalysed by LL-diaminopimelate aminotransferase: dapL_1 (XM38_042900), dapL_2 (XM38_048130).
Step 6: LL-2,6-Diaminoheptanedioate <=> meso-2,6-Diaminoheptanedioate (R02735, EC 5.1.1.7). Catalysed by diaminopimelate epimerase: dapF (XM38_030810).
Step 7: meso-2,6-Diaminoheptanedioate => L-Lysine. meso-2,6-Diaminoheptanedioate <=> L-Lysine + CO2 (R00451, EC 4.1.1.20). Catalysed by diaminopimelate decarboxylase: lysA (XM38_001780).

Further reactions:
* 2-Oxoadipate <=> L-2-Aminoadipate. L-2-Aminoadipate + 2-Oxoglutarate <=> 2-Oxoadipate + L-Glutamate (R01939, EC 2.6.1.39). Catalysed by 2-aminoadipate transaminase: XM38_038490.
* N-Succinyl-2-L-amino-6-oxoheptanedioate <=> N-Succinyl-LL-2,6-diaminoheptanedioate. N-Succinyl-LL-2,6-diaminoheptanedioate + 2-Oxoglutarate <=> N-Succinyl-2-L-amino-6-oxoheptanedioate + L-Glutamate (R04475, EC 2.6.1.17). Catalysed by acetylornithine/N-succinyldiaminopimelate aminotransferase: hemL_1 (XM38_011730).
* meso-2,6-Diaminoheptanedioate => UDP-N-acetylmuramoyl-L-alanyl-gamma-D-glutamyl-meso-2,6-diaminopimelate. ATP + UDP-N-acetylmuramoyl-L-alanyl-D-glutamate + meso-2,6-Diaminoheptanedioate <=> ADP + Orthophosphate + UDP-N-acetylmuramoyl-L-alanyl-gamma-D-glutamyl-meso-2,6-diaminopimelate (R02788, EC 6.3.2.13). Catalysed by UDP-N-acetylmuramoyl-L-alanyl-D-glutamate--2,6-diaminopimelate ligase: murE_2 (XM38_042960).
* UDP-N-acetylmuramoyl-L-alanyl-gamma-D-glutamyl-meso-2,6-diaminopimelate => UDP-N-acetylmuramoyl-L-alanyl-D-glutamyl-6-carboxy-L-lysyl-D-alanyl-D-alanine. ATP + UDP-N-acetylmuramoyl-L-alanyl-gamma-D-glutamyl-meso-2,6-diaminopimelate + D-Alanyl-D-alanine <=> ADP + Orthophosphate + UDP-N-acetylmuramoyl-L-alanyl-D-glutamyl-6-carboxy-L-lysyl-D-alanyl-D-alanine (R04617, EC 6.3.2.10). Catalysed by UDP-N-acetylmuramoyl-tripeptide--D-alanyl-D-alanine ligase: murF (XM38_001690).
* L-Homoserine <=> L-Aspartate 4-semialdehyde. L-Homoserine + NAD+ <=> L-Aspartate 4-semialdehyde + NADH + H+ (R01773, EC 1.1.1.3). Catalysed by homoserine dehydrogenase: hom (XM38_033930).
* L-Homoserine <=> L-Aspartate 4-semialdehyde. L-Homoserine + NADP+ <=> L-Aspartate 4-semialdehyde + NADPH + H+ (R01775, EC 1.1.1.3). Catalysed by homoserine dehydrogenase: hom.

Compounds on the reference map, across all species:
Acetyl-CoA; 2-Oxoglutarate; L-Lysine; L-Aspartate; L-Homoserine; 2-Oxoadipate; L-Aspartate 4-semialdehyde; N6-(L-1,3-Dicarboxypropyl)-L-lysine; LL-2,6-Diaminoheptanedioate; meso-2,6-Diaminoheptanedioate; L-2-Aminoadipate; (R)-2-Hydroxybutane-1,2,4-tricarboxylate; 4-Phospho-L-aspartate; L-2-Amino-6-oxoheptanedioate; 2,3,4,5-Tetrahydrodipicolinate; (Z)-But-1-ene-1,2,4-tricarboxylate; L-2-Aminoadipate 6-semialdehyde; N6-Acetyl-LL-2,6-diaminoheptanedioate; N-Succinyl-LL-2,6-diaminoheptanedioate; N-Succinyl-2-L-amino-6-oxoheptanedioate; UDP-N-acetylmuramoyl-L-alanyl-gamma-D-glutamyl-meso-2,6-diaminopimelate; UDP-N-acetylmuramoyl-L-alanyl-D-glutamyl-6-carboxy-L-lysyl-D-alanyl-D-alanine; alpha-Aminoadipoyl-S-acyl enzyme; N-Acetyl-L-2-amino-6-oxopimelate; L-2-Aminoadipate adenylate; Homoisocitrate; L-Pyrrolysine; LysW-gamma-L-alpha-aminoadipate; LysW-gamma-L-alpha-aminoadipyl 6-phosphate; LysW-gamma-L-alpha-aminoadipate 6-semialdehyde; LysW-gamma-L-lysine; (2S,4S)-4-Hydroxy-2,3,4,5-tetrahydrodipicolinate; (2R,3R)-3-Methylornithine; (2R,3R)-3-Methylornithinyl-N6-lysine; (2R,3R)-3-Methylglutamyl-5-semialdehyde-N6-lysine

Modules complete in this genome:
* Lysine biosynthesis, DAP aminotransferase pathway, aspartate => lysine (M00527)

Related pathways:
* Glycolysis / Gluconeogenesis; Citrate cycle (TCA cycle); Alanine, aspartate and glutamate metabolism; Glycine, serine and threonine metabolism; Lysine degradation; Peptidoglycan biosynthesis; Pyruvate metabolism
